A KEGG organism pathway
Organism: Alistipes sp. dk3624 (Prokaryotes > Bacteria > Bacteroidota > Alistipes)
The steps and any description are KEGG's general ones. This genome's genes are matched to them by orthology.

Genes
* GFH31_09315: TolC family protein [K12340]
* GFH31_00505: TolC family protein [K12340]
* GFH31_01710: TolC family protein [K12340]
* GFH31_07215: TolC family protein [K12340]
* GFH31_10585: TolC family protein [K12340]
* GFH31_06225: protein translocase subunit SecDF [K12257]
* secE (GFH31_09260): preprotein translocase subunit SecE [K03073]
* secG (GFH31_00580): preprotein translocase subunit SecG [K03075]
* secY (GFH31_09510): preprotein translocase subunit SecY [K03076]
* yajC (GFH31_01345): preprotein translocase subunit YajC [K03210]
* yidC (GFH31_00705): membrane protein insertase YidC [K03217]
* secA (GFH31_01395): preprotein translocase subunit SecA [K03070; EC 7.4.2.8]
* ftsY (GFH31_04055): signal recognition particle-docking protein FtsY [K03110]
* GFH31_04610: signal recognition particle protein [K03106; EC 3.6.5.4]
* tatA (GFH31_05450): twin-arginine translocase TatA/TatE family subunit [K03116]
* tatC (GFH31_05445): twin-arginine translocase subunit TatC [K03118]

The pathway described above: Bacterial secretion system - Alistipes sp. dk3624
KEGG pathway ald03070
Class: Environmental Information Processing > Membrane transport

Gram-negative bacteria secrete a wide range of proteins whose functions include biogenesis of organelles, such as pilli and flagella, nutrient acquisition, virulence, and efflux of drugs and other toxins. Six distinct secretion systems have been shown to mediate protein export through the inner and outer membranes of Gram-negative bacteria. These pathways are highly conserved throughout the Gram-negative bacterial species. In Gram-positive bacteria, secreted proteins are commonly translocated across the single membrane by the Sec pathway or the two-arginine (Tat) pathway.
